Organism: Mycolicibacterium obuense. Proteins placed by automatic annotation (unreviewed entries).

Sub-pathway: prephenate from chorismate
Step 1 of 1: chorismate mutase (EC 5.4.99.5). Genes: WN67_07065 (A0A0M2K683)
  chorismate = prephenate [RHEA:13897]

Pathway: prephenate biosynthesis (metabolic intermediate biosynthesis) in Mycolicibacterium obuense.
